Organism: Piliocolobus tephrosceles. Proteins placed by automatic annotation (unreviewed entries).

Sub-pathway: (S)-allantoin from urate
Step 1 of 3: factor independent urate hydroxylase (EC 1.7.3.3). Genes: ENSPTEG00000031255.1 (A0A8C9I9L3)
  urate + O2 + H2O = 5-hydroxyisourate + H2O2 [RHEA:21368]
Step 3 of 3: 2-oxo-4-hydroxy-4-carboxy-5-ureidoimidazoline decarboxylase (EC 4.1.1.97). Genes: URAD (A0A8C9HI36)
  5-hydroxy-2-oxo-4-ureido-2,5-dihydro-1H-imidazole-5-carboxylate + H(+) = (S)-allantoin + CO2 [RHEA:26301]

Pathway: urate degradation (purine metabolism) in Piliocolobus tephrosceles.
